Organism: Oryza sativa Japonica Group

Ligands in cell-cell communication lists:
- Os01g0801500: listed by PlantPhoneDB; from orthologs
- Os02g0802200: listed by PlantPhoneDB; from orthologs
- Os05g0495900: listed by PlantPhoneDB; from orthologs
- Os06g0179000: listed by PlantPhoneDB; from orthologs
- Os09g0482200: listed by PlantPhoneDB; from orthologs

Receptor: Q84S59